A KEGG organism pathway
Organism: Neodiprion pinetum (white pine sawfly) (Eukaryotes > Animals > Insects > Hymenoptera)
Genes are placed on KEGG's reference pathway by orthology. The organism may not use every step.

## Reaction sequence 1
(1) Propanoyl-CoA <=> Propenoyl-CoA. Electron-transferring flavoprotein + Propanoyl-CoA <=> Reduced electron-transferring flavoprotein + Propenoyl-CoA (R04432, EC 1.3.8.1). Catalysed by butyryl-CoA dehydrogenase: Arc42 (124215103).
(2) Propenoyl-CoA <=> 3-Hydroxypropionyl-CoA. 3-Hydroxypropionyl-CoA <=> Propenoyl-CoA + H2O (R03045, EC 4.2.1.17). Catalysed by enoyl-CoA hydratase / long-chain 3-hydroxyacyl-CoA dehydrogenase: Mtpalpha (124218601).
(3) 3-Hydroxypropionyl-CoA => 3-Hydroxypropanoate. 3-Hydroxypropanoate + CoA <=> 3-Hydroxypropionyl-CoA + H2O (R03158, EC 3.1.2.4). Catalysed by 3-hydroxyisobutyryl-CoA hydrolase: Hibch (124213900).
(4) 3-Hydroxypropanoate <=> 3-Oxopropanoate. 3-Hydroxypropanoate + NAD+ <=> 3-Oxopropanoate + NADH + H+ (R01608, EC 1.1.1.59). Catalysed by 3-hydroxyisobutyrate/3-hydroxypropionate dehydrogenase: 124212586.
(5) 3-Oxopropanoate => Acetyl-CoA. 3-Oxopropanoate + CoA + NAD+ <=> Acetyl-CoA + CO2 + NADH + H+ (R00705, EC 1.2.1.18, 1.2.1.27). Catalysed by malonate-semialdehyde dehydrogenase (acetylating) / methylmalonate-semialdehyde dehydrogenase: 124222517. Alternatively: 3-Oxopropanoate + CoA + NADP+ <=> Acetyl-CoA + CO2 + NADPH + H+ (R00706, EC 1.2.1.18). Catalysed by malonate-semialdehyde dehydrogenase (acetylating) / methylmalonate-semialdehyde dehydrogenase: 124222517.

## Further reactions
  Propanoyl-CoA <=> Propionyladenylate. Propionyladenylate + CoA <=> AMP + Propanoyl-CoA (R00926, EC 6.2.1.1, 6.2.1.17). Catalysed by acetyl-CoA synthetase: AcCoAS (124211262); propionyl-CoA synthetase: 124223076.
  Propionyladenylate <=> Propanoate. ATP + Propanoate <=> Diphosphate + Propionyladenylate (R01354, EC 6.2.1.1, 6.2.1.17). Catalysed by acetyl-CoA synthetase: AcCoAS; propionyl-CoA synthetase: 124223076.
  Thiamin diphosphate + 2-Oxobutanoate => 2-(alpha-Hydroxypropyl)thiamine diphosphate. 2-Oxobutanoate + Thiamin diphosphate <=> 2-(alpha-Hydroxypropyl)thiamine diphosphate + CO2 (R10996, EC 1.2.4.4). Catalysed by 2-oxoisovalerate dehydrogenase E1 component subunit alpha: BckdhA (124216945); 2-oxoisovalerate dehydrogenase E1 component subunit beta: BckdhB (124224656).
  2-(alpha-Hydroxypropyl)thiamine diphosphate + Enzyme N6-(lipoyl)lysine <=> Enzyme N6-(S-propyldihydrolipoyl)lysine + Thiamin diphosphate (R10997, EC 1.2.4.4). Catalysed by 2-oxoisovalerate dehydrogenase E1 component subunit alpha: BckdhA; 2-oxoisovalerate dehydrogenase E1 component subunit beta: BckdhB.
  Enzyme N6-(S-propyldihydrolipoyl)lysine => Enzyme N6-(dihydrolipoyl)lysine + Propanoyl-CoA. Propanoyl-CoA + Enzyme N6-(dihydrolipoyl)lysine <=> CoA + Enzyme N6-(S-propyldihydrolipoyl)lysine (R10998, EC 2.3.1.168). Catalysed by 2-oxoisovalerate dehydrogenase E2 component (dihydrolipoyl transacylase): Dbct (124220684).
  Enzyme N6-(dihydrolipoyl)lysine => Enzyme N6-(lipoyl)lysine. Enzyme N6-(dihydrolipoyl)lysine + NAD+ <=> Enzyme N6-(lipoyl)lysine + NADH + H+ (R07618, EC 1.8.1.4). Catalysed by dihydrolipoyl dehydrogenase: 124216392.
  beta-Alanine <=> 3-Oxopropanoate. beta-Alanine + 2-Oxoglutarate <=> 3-Oxopropanoate + L-Glutamate (R00908, EC 2.6.1.19). Catalysed by 4-aminobutyrate aminotransferase / (S)-3-amino-2-methylpropionate transaminase: 124219499.
  Acetyl-CoA => Malonyl-CoA. ATP + Acetyl-CoA + HCO3- <=> ADP + Orthophosphate + Malonyl-CoA (R00742, EC 6.4.1.2). Catalysed by acetyl-CoA carboxylase / biotin carboxylase 1: ACC (124216080).
  Malonyl-CoA => Acetyl-CoA. Malonyl-CoA <=> Acetyl-CoA + CO2 (R00233, EC 4.1.1.9). Catalysed by malonyl-CoA decarboxylase: 124215235.
  (S)-Methylmalonate semialdehyde => Propanoyl-CoA. (S)-Methylmalonate semialdehyde + CoA + NAD+ <=> Propanoyl-CoA + CO2 + NADH + H+ (R00935, EC 1.2.1.27). Catalysed by malonate-semialdehyde dehydrogenase (acetylating) / methylmalonate-semialdehyde dehydrogenase: 124222517.
  Succinate <=> Succinyl-CoA. GTP + Succinate + CoA <=> GDP + Orthophosphate + Succinyl-CoA (R00432, EC 6.2.1.4). Catalysed by succinyl-CoA synthetase alpha subunit: Scsalpha1 (124216805); succinyl-CoA synthetase beta subunit: 124217302, 124217933, 124218857.
  2-Hydroxybutanoic acid <=> 2-Oxobutanoate. 2-Hydroxybutanoic acid + NAD+ <=> 2-Oxobutanoate + NADH + H+ (R01000, EC 1.1.1.27). Catalysed by L-lactate dehydrogenase: 124211571, 124211739, 124212689, 124212692.

## Other genes on the map
  124217929: acyl-coenzyme
  124219786: peroxisomal acyl-coenzyme
  124220026: peroxisomal acyl-coenzyme

This pathway is Propanoate metabolism - Neodiprion pinetum (white pine sawfly).
KEGG pathway npt00640
Class: Metabolism > Carbohydrate metabolism
